Nitrate reduction (assimilation) in Maribacter litoralis

Class: Nitrogen metabolism. Proteins placed by automatic annotation (unreviewed entries).

Other members. Genes: nirB (MARI151_20674, A0A653QU97)
